Organism: Lentzea waywayandensis. Proteins placed by automatic annotation (unreviewed entries).

Sub-pathway: AMP from IMP
Step 1 of 2: adenylosuccinate synthase (EC 6.3.4.4). Genes: purA (SAMN04488564_103527, A0A1I6E0M5), purA (SAMN04488564_104771, A0A1I6EKP4)
  IMP + L-aspartate + GTP = N(6)-(1,2-dicarboxyethyl)-AMP + GDP + phosphate + 2 H(+) [RHEA:15753]
Step 2 of 2: adenylosuccinate lyase (EC 4.3.2.2). Genes: SAMN04488564_104803 (A0A1I6EKV4)
  (2S)-2-[5-amino-1-(5-phospho-beta-D-ribosyl)imidazole-4-carboxamido]succinate = 5-amino-1-(5-phospho-beta-D-ribosyl)imidazole-4-carboxamide + fumarate [RHEA:23920]
  N(6)-(1,2-dicarboxyethyl)-AMP = fumarate + AMP [RHEA:16853]

Pathway: AMP biosynthesis via de novo pathway (purine metabolism) in Lentzea waywayandensis.
